# Lipid metabolism > glycerolipid biosynthesis > cardiolipin

Organism: Carica papaya
Source: MapMan bin assignment (PLAZA 5.0)

Lipid metabolism > glycerolipid biosynthesis > cardiolipin > cardiolipin deacylase (1):
Cpa.g.sc140.24

Identifier: 5.2.8
Parent bin: Lipid metabolism > glycerolipid biosynthesis
Child terms with annotated genes: Lipid metabolism > glycerolipid biosynthesis > cardiolipin > cardiolipin deacylase (1)
